Methionine and cysteine metabolism in Capsella grandiflora

Organism: Capsella grandiflora. PlantSEED functional roles with their genes and reactions; genes were assigned by protein similarity to curated Arabidopsis enzymes.

1-aminocyclopropane-1-carboxylate synthase (EC 4.4.1.14)
  genes: Cagra.2764s0003.1, Cagra.3806s0001.1, Cagra.1968s0089.1, Cagra.0684s0044.1, Cagra.0882s0001.1, Cagra.3373s0001.1, Cagra.0917s0006.1, Cagra.4290s0003.1, Cagra.1838s0011.1
  S-Adenosyl-L-methionine <=> H+ + 5-Methylthioadenosine + 1-Aminocyclopropane-1-carboxylate
5'-methylthioadenosine nucleosidase (EC 3.2.2.16)
  genes: Cagra.2350s0033.1, Cagra.1383s0060.1
  H2O + 5-Methylthioadenosine <=> Adenine + 5-Methylthio-D-ribose
5-methylthioribose kinase (EC 2.7.1.100)
  genes: Cagra.18586s0001.1
  ATP + 5-Methylthio-D-ribose <=> ADP + H+ + methylthioribose-1-phosphate
Methylthioribulose-1-phosphate dehydratase (EC 4.2.1.109)
  genes: Cagra.2460s0047.1
  methylthioribulose-1-phosphate => H2O + 2,3-diketo5-methylthio-1-phosphopentane
2,3-diketo-5-methylthiopentyl-1-phosphate enolase-phosphatase (EC 3.1.3.77)
  genes: Cagra.2460s0047.1
  2,3-diketo5-methylthio-1-phosphopentane <=> 2-Hydroxy-3-keto-5-methylthiopentenyl-1-phosphate
  H2O + 2-Hydroxy-3-keto-5-methylthiopentenyl-1-phosphate => Phosphate + 1,2-dihydroxy-3-keto-5-methylthiopentene
1,2-dihydroxy-3-keto-5-methylthiopentene dioxygenase (EC 1.13.11.54)
  genes: Cagra.3395s0003.1, Cagra.3395s0001.1, Cagra.6369s0006.1, Cagra.1511s0005.1
  O2 + 1,2-dihydroxy-3-keto-5-methylthiopentene => Formate + 2 H+ + 4-methylthio 2-oxobutyrate
Adenosylhomocysteinase (EC 3.3.1.1)
  genes: Cagra.4610s0001.1, Cagra.0026s0048.1
  H2O + S-Adenosyl-homocysteine <=> Homocysteine + Adenosine
Homocysteine S-methyltransferase (EC 2.1.1.10)
  genes: Cagra.0664s0060.1, Cagra.6197s0020.1, Cagra.1189s0047.1
  S-Adenosyl-L-methionine + Homocysteine <=> S-Adenosyl-homocysteine + L-Methionine + H+
  Homocysteine + S-Methyl-L-methionine <=> 2 L-Methionine + H+
S-adenosylmethionine synthetase (EC 2.5.1.6)
  genes: Cagra.0334s0023.1, Cagra.16630s0007.1, Cagra.1968s0012.1, Cagra.4396s0044.1, Cagra.0558s0002.1
  H2O + ATP + L-Methionine => Phosphate + PPi + S-Adenosyl-L-methionine
Homoserine kinase (EC 2.7.1.39)
  genes: Cagra.2350s0074.1, Cagra.6420s0004.1
  ATP + L-Homoserine <=> ADP + H+ + O-Phospho-L-homoserine
Cystathionine beta-lyase (EC 4.4.1.8)
  genes: Cagra.0578s0035.1
  H2O + L-Cystathionine <=> NH3 + Pyruvate + Homocysteine
5-methyltetrahydropteroyltriglutamate--homocysteine methyltransferase (EC 2.1.1.14)
  genes: Cagra.2098s0010.1, Cagra.10304s0012.1, Cagra.6254s0036.1
  Homocysteine + 5-Methyltetrahydropteroyltri-L-glutamate => L-Methionine + tetrahydropteroyl tri-L-glutamate
  Homocysteine + 5-Methyltetrahydrofolate => L-Methionine + Tetrahydrofolate
Methionine S-methyltransferase (EC 2.1.1.12)
  genes: Cagra.2776s0003.1
  S-Adenosyl-L-methionine + L-Methionine <=> S-Adenosyl-homocysteine + S-Methyl-L-methionine
Cysteine synthase (EC 2.5.1.47)
  genes: Cagra.1517s0003.1, Cagra.0910s0002.1, Cagra.2179s0003.1, Cagra.2641s0007.1, Cagra.3373s0009.1, Cagra.3527s0072.1
  Acetyl-CoA + L-Serine + H2S <=> CoA + Acetate + L-Cysteine
Serine acetyltransferase (EC 2.3.1.30)
  genes: Cagra.4138s0013.1, Cagra.1891s0022.1, Cagra.2350s0107.1, Cagra.5641s0074.1
  Acetyl-CoA + L-Serine + H2S <=> CoA + Acetate + L-Cysteine

Class: Amino acids

MetaCyc pathways covered: S-adenosyl-L-methionine cycle II; S-methyl-L-methionine cycle; L-methionine biosynthesis II (plants); homocysteine and cysteine interconversion